Ribosome 30S subunit in Martelella mediterranea DSM 17316 MACL11

Genome GCF_002043005.1 (Alphaproteobacteria); 21 of 21 orthologous groups present.

- RpsA, Ribosomal protein S1 (COG0539): Mame_RS06615 (WP_018065248.1, 568 aa)
- RpsB, Ribosomal protein S2 (COG0052): Mame_RS15945 (WP_051085092.1, 269 aa)
- RpsC, Ribosomal protein S3 (COG0092): Mame_RS19910 (WP_018065607.1, 237 aa)
- RpsD, Ribosomal protein S4 or related protein (COG0522): Mame_RS16785 (WP_018064333.1, 205 aa)
- RpsE, Ribosomal protein S5 (COG0098): Mame_RS19855 (WP_018065596.1, 189 aa)
- RpsF, Ribosomal protein S6 (COG0360): Mame_RS13365 (WP_018062979.1, 145 aa)
- RpsG, Ribosomal protein S7 (COG0049): Mame_RS19960 (WP_018065616.1, 156 aa)
- RpsH, Ribosomal protein S8 (COG0096): Mame_RS19870 (WP_018065599.1, 132 aa)
- RpsI, Ribosomal protein S9 (COG0103): Mame_RS15080 (WP_018066042.1, 159 aa)
- RpsJ, Ribosomal protein S10 (COG0051): Mame_RS19945 (WP_018065614.1, 102 aa)
- RpsK, Ribosomal protein S11 (COG0100): Mame_RS19825 (WP_018065590.1, 129 aa)
- RpsL, Ribosomal protein S12 (COG0048): Mame_RS19965 (WP_018065617.1, 123 aa)
- RpsM, Ribosomal protein S13 (COG0099): Mame_RS19830 (WP_018065591.1, 122 aa)
- RpsN, Ribosomal protein S14 (COG0199): Mame_RS19875 (WP_018065600.1, 101 aa)
- RpsO, Ribosomal protein S15P/S13E (COG0184): Mame_RS10435 (WP_026173114.1, 89 aa)
- RpsP, Ribosomal protein S16 (COG0228): Mame_RS21110 (WP_018064430.1, 127 aa)
- RpsQ, Ribosomal protein S17 (COG0186): Mame_RS19895 (WP_018065604.1, 81 aa)
- RpsR, Ribosomal protein S18 (COG0238): Mame_RS13360 (WP_018062978.1, 82 aa)
- RpsS, Ribosomal protein S19 (COG0185): Mame_RS19920 (WP_018065609.1, 92 aa)
- RpsT, Ribosomal protein S20 (COG0268): Mame_RS21755 (WP_018063566.1, 88 aa)
- RpsU, Ribosomal protein S21 (COG0828): Mame_RS06275 (WP_018065179.1, 74 aa), Mame_RS19315 (WP_026173590.1, 70 aa)
